Fatty acid synthesis in Paraeggerthella hongkongensis RC2 2
Subsystem of AGORA2 Paraeggerthella hongkongensis RC2 2, a genome-scale metabolic model of Paraeggerthella hongkongensis RC2 2, version 2.01. It holds 95 reactions and 12 genes.
Reactions are grouped by the subsystem they have in other AGORA2 strains.

reaction | equation | compartment | EC | gene rule | PMID
3OAS100: 3-oxoacyl-[acyl-carrier-protein] synthase (n-C10:0) | proton + Malonyl-[acyl-carrier protein] + Octanoyl-ACP (n-C8:0ACP) -> 3-Oxodecanoyl-[acyl-carrier protein] + acyl carrier protein + Carbon dioxide | cytoplasm | 2.3.1.41 | C1879_RS08275 and C1879_RS09875 | -
3OAR100: 3-oxoacyl-[acyl-carrier-protein] reductase (n-C10:0) | 3-Oxodecanoyl-[acyl-carrier protein] + proton + Nicotinamide adenine dinucleotide phosphate - reduced <-> (R)-3-Hydroxydecanoyl-[acyl-carrier protein] + Nicotinamide adenine dinucleotide phosphate | cytoplasm | 1.1.1.100 | C1879_RS04130 or C1879_RS09880 or C1879_RS10325 | -
3OAS10M11: 10-methyl-undecanoyl-ACPmalonyl-[acyl-carrier-protein] C-acyltransferase (decarboxylating) | 10-methyl-undecanoyl-ACP + proton + Malonyl-[acyl-carrier protein] -> 12-methyl-3-oxo-tridecanoyl-ACP + acyl carrier protein + Carbon dioxide | cytoplasm | 2.3.1.41 | C1879_RS08275 and C1879_RS09875 | -
3OAR12M13: 12-methyl-3-oxo-tridecanoyl-ACPNADP+ oxidoreductase | 12-methyl-3-oxo-tridecanoyl-ACP + proton + Nicotinamide adenine dinucleotide phosphate - reduced <-> 12-methyl-3-hydroxy-tridecanoyl-ACP + Nicotinamide adenine dinucleotide phosphate | cytoplasm | 1.1.1.100 | C1879_RS09880 or C1879_RS10325 or C1879_RS04130 | -
3OAS120: 3-oxoacyl-[acyl-carrier-protein] synthase (n-C12:0) | Decanoyl-ACP (n-C10:0ACP) + proton + Malonyl-[acyl-carrier protein] -> 3-Oxododecanoyl-[acyl-carrier protein] + acyl carrier protein + Carbon dioxide | cytoplasm | 2.3.1.41 | C1879_RS08275 and C1879_RS09875 | -
3OAR120: 3-oxoacyl-[acyl-carrier-protein] reductase (n-C12:0) | 3-Oxododecanoyl-[acyl-carrier protein] + proton + Nicotinamide adenine dinucleotide phosphate - reduced <-> (R)-3-Hydroxydodecanoyl-[acyl-carrier protein] + Nicotinamide adenine dinucleotide phosphate | cytoplasm | 1.1.1.100 | C1879_RS04130 or C1879_RS09880 or C1879_RS10325 | -
3OAS12M13: 12-methyl-tridecanoyl-ACPmalonyl-[acyl-carrier-protein] C-acyltransferase (decarboxylating) | 12-methyl-tridecanoyl-ACP + proton + Malonyl-[acyl-carrier protein] -> 14-methyl-3-oxo-pentadecanoyl-ACP + acyl carrier protein + Carbon dioxide | cytoplasm | 2.3.1.41 | C1879_RS08275 and C1879_RS09875 | -
3OAR14M15: 14-methyl-3-oxo-pentadecanoyl-ACPNADP+ oxidoreductase | 14-methyl-3-oxo-pentadecanoyl-ACP + proton + Nicotinamide adenine dinucleotide phosphate - reduced <-> 14-methyl-3-hydroxy-pentadecanoyl-ACP + Nicotinamide adenine dinucleotide phosphate | cytoplasm | 1.1.1.100 | C1879_RS04130 or C1879_RS09880 or C1879_RS10325 | -
3OAS140: 3-oxoacyl-[acyl-carrier-protein] synthase (n-C14:0) | Dodecanoyl-ACP (n-C12:0ACP) + proton + Malonyl-[acyl-carrier protein] -> 3-Oxotetradecanoyl-[acyl-carrier protein] + acyl carrier protein + Carbon dioxide | cytoplasm | 2.3.1.41 | C1879_RS09875 and C1879_RS08275 | -
3OAR140: 3-oxoacyl-[acyl-carrier-protein] reductase (n-C14:0) | 3-Oxotetradecanoyl-[acyl-carrier protein] + proton + Nicotinamide adenine dinucleotide phosphate - reduced <-> (R)-3-Hydroxytetradecanoyl-[acyl-carrier protein] + Nicotinamide adenine dinucleotide phosphate | cytoplasm | 1.1.1.100 | C1879_RS09880 or C1879_RS10325 or C1879_RS04130 | -
3OAS160: 3-oxoacyl-[acyl-carrier-protein] synthase (n-C16:0) | proton + Malonyl-[acyl-carrier protein] + Myristoyl-ACP (n-C14:0ACP) -> 3-Oxohexadecanoyl-[acyl-carrier protein] + acyl carrier protein + Carbon dioxide | cytoplasm | 2.3.1.41 | C1879_RS08275 and C1879_RS09875 | -
3OAR160: 3-oxoacyl-[acyl-carrier-protein] reductase (n-C16:0) | 3-Oxohexadecanoyl-[acyl-carrier protein] + proton + Nicotinamide adenine dinucleotide phosphate - reduced <-> R-3-hydroxypalmitoyl-[acyl-carrier protein] + Nicotinamide adenine dinucleotide phosphate | cytoplasm | 1.1.1.100 | C1879_RS04130 or C1879_RS10325 or C1879_RS09880 | -
3OAS180: 3-oxoacyl-[acyl-carrier-protein] synthase (n-C18:0) | proton + Malonyl-[acyl-carrier protein] + Palmitoyl-ACP (n-C16:0ACP) -> 3-Oxooctadecanoyl-[acyl-carrier protein] + acyl carrier protein + Carbon dioxide | cytoplasm | 2.3.1.41 | C1879_RS09875 and C1879_RS08275 | -
3OAR180: 3-oxoacyl-[acyl-carrier-protein] reductase (n-C18:0) | 3-Oxooctadecanoyl-[acyl-carrier protein] + proton + Nicotinamide adenine dinucleotide phosphate - reduced <-> (R)-3-Hydroxyoctadecanoyl-[acyl-carrier protein] + Nicotinamide adenine dinucleotide phosphate | cytoplasm | 1.1.1.100 | C1879_RS10325 or C1879_RS09880 or C1879_RS04130 | -
3OAS2M3: 2-methylpropionyl-ACPmalonyl-[acyl-carrier-protein] C-acyltransferase (decarboxylating) | 2-methylpropionyl-ACP,isobutyryl-ACP + proton + Malonyl-[acyl-carrier protein] -> 4-methyl-3-oxo-pentanoyl-ACP + acyl carrier protein + Carbon dioxide | cytoplasm | 2.3.1.41 | C1879_RS08275 and C1879_RS09875 | -
3OAR4M5: 4-methyl-3-oxo-pentanoyl-ACPNADP+ oxidoreductase | 4-methyl-3-oxo-pentanoyl-ACP + proton + Nicotinamide adenine dinucleotide phosphate - reduced <-> 4-methyl-3-hydroxy-pentanoyl-ACP + Nicotinamide adenine dinucleotide phosphate | cytoplasm | 1.1.1.100 | C1879_RS04130 or C1879_RS10325 or C1879_RS09880 | -
3OAS3M4: 3-methylbutanoyl-ACPmalonyl-[acyl-carrier-protein] C-acyltransferase (decarboxylating) | 3-methylbutanoyl-ACP,isovaleryl-ACP + proton + Malonyl-[acyl-carrier protein] -> 5-methyl-3-oxo-hexanoyl-ACP + acyl carrier protein + Carbon dioxide | cytoplasm | 2.3.1.41 | C1879_RS08275 and C1879_RS09875 | -
3OAR5M6: 5-methyl-3-oxo-hexanoyl-ACPNADP+ oxidoreductase | 5-methyl-3-oxo-hexanoyl-ACP + proton + Nicotinamide adenine dinucleotide phosphate - reduced <-> 5-methyl-3-hydroxy-hexanoyl-ACP + Nicotinamide adenine dinucleotide phosphate | cytoplasm | 1.1.1.100 | C1879_RS09880 or C1879_RS10325 or C1879_RS04130 | -
3HAD5M6: 5-methyl-3-hydroxy-hexanoyl-ACP hydro-lyase | 5-methyl-3-hydroxy-hexanoyl-ACP -> 5-methyl-trans-hex-2-enoyl-ACP + Water | cytoplasm | 4.2.1.59 | - | -
EAR5M6x: 5-methyl-trans-hex-2-enoyl-ACPNAD+ oxidoreductase (A-specific) | 5-methyl-trans-hex-2-enoyl-ACP + proton + Nicotinamide adenine dinucleotide - reduced -> 5-methyl-hexanoyl-ACP + Nicotinamide adenine dinucleotide | cytoplasm | 1.3.1.9 | - | -
3OAS5M6: 5-methyl-hexanoyl-ACPmalonyl-[acyl-carrier-protein] C-acyltransferase (decarboxylating) | 5-methyl-hexanoyl-ACP + proton + Malonyl-[acyl-carrier protein] -> 7-methyl-3-oxo-octanoyl-ACP + acyl carrier protein + Carbon dioxide | cytoplasm | 2.3.1.41 | C1879_RS08275 and C1879_RS09875 | -
3OAR7M8: 7-methyl-3-oxo-octanoyl-ACPNADP+ oxidoreductase | 7-methyl-3-oxo-octanoyl-ACP + proton + Nicotinamide adenine dinucleotide phosphate - reduced <-> 7-methyl-3-hydroxy-octanoyl-ACP + Nicotinamide adenine dinucleotide phosphate | cytoplasm | 1.1.1.100 | C1879_RS04130 or C1879_RS09880 or C1879_RS10325 | -
3HAD7M8: 7-methyl-3-hydroxy-octanoyl-ACP hydro-lyase | 7-methyl-3-hydroxy-octanoyl-ACP -> 7-methyl-trans-oct-2-enoyl-ACP + Water | cytoplasm | 4.2.1.59 | - | -
EAR7M8x: 7-methyl-trans-oct-2-enoyl-ACPNAD+ oxidoreductase (A-specific) | 7-methyl-trans-oct-2-enoyl-ACP + proton + Nicotinamide adenine dinucleotide - reduced -> 7-methyl-octanoyl-ACP + Nicotinamide adenine dinucleotide | cytoplasm | 1.3.1.9 | - | -
3OAS7M8: 7-methyl-octanoyl-ACPmalonyl-[acyl-carrier-protein] C-acyltransferase (decarboxylating) | 7-methyl-octanoyl-ACP + proton + Malonyl-[acyl-carrier protein] -> 9-methyl-3-oxo-decanoyl-ACP + acyl carrier protein + Carbon dioxide | cytoplasm | 2.3.1.41 | C1879_RS09875 and C1879_RS08275 | -
3OAR9M10: 9-methyl-3-oxo-decanoyl-ACPNADP+ oxidoreductase | 9-methyl-3-oxo-decanoyl-ACP + proton + Nicotinamide adenine dinucleotide phosphate - reduced <-> 9-methyl-3-hydroxy-decanoyl-ACP + Nicotinamide adenine dinucleotide phosphate | cytoplasm | 1.1.1.100 | C1879_RS10325 or C1879_RS09880 or C1879_RS04130 | -
3HAD9M10: 9-methyl-3-hydroxy-decanoyl-ACP hydro-lyase | 9-methyl-3-hydroxy-decanoyl-ACP -> 9-methyl-trans-dec-2-enoyl-ACP + Water | cytoplasm | 4.2.1.59 | - | -
EAR9M10x: 9-methyl-trans-dec-2-enoyl-ACPNAD+ oxidoreductase (A-specific) | 9-methyl-trans-dec-2-enoyl-ACP + proton + Nicotinamide adenine dinucleotide - reduced -> 9-methyl-decanoyl-ACP + Nicotinamide adenine dinucleotide | cytoplasm | 1.3.1.9 | - | -
3OAS9M10: 9-methyl-decanoyl-ACPmalonyl-[acyl-carrier-protein] C-acyltransferase (decarboxylating) | 9-methyl-decanoyl-ACP + proton + Malonyl-[acyl-carrier protein] -> 11-methyl-3-oxo-dodecanoyl-ACP + acyl carrier protein + Carbon dioxide | cytoplasm | 2.3.1.41 | C1879_RS09875 and C1879_RS08275 | -
3OAR11M12: 11-methyl-3-oxo-dodecanoyl-ACPNADP+ oxidoreductase | 11-methyl-3-oxo-dodecanoyl-ACP + proton + Nicotinamide adenine dinucleotide phosphate - reduced <-> 11-methyl-3-hydroxy-dodecanoyl-ACP + Nicotinamide adenine dinucleotide phosphate | cytoplasm | 1.1.1.100 | C1879_RS04130 or C1879_RS10325 or C1879_RS09880 | -
3HAD11M12: 11-methyl-3-hydroxy-dodecanoyl-ACP hydro-lyase | 11-methyl-3-hydroxy-dodecanoyl-ACP -> 11-methyl-trans-dodec-2-enoyl-ACP + Water | cytoplasm | 4.2.1.59 | - | -
EAR11M12x: 11-methyl-trans-dodec-2-enoyl-ACPNAD+ oxidoreductase (A-specific) | 11-methyl-trans-dodec-2-enoyl-ACP + proton + Nicotinamide adenine dinucleotide - reduced -> 11-methyl-dodecanoyl-ACP + Nicotinamide adenine dinucleotide | cytoplasm | 1.3.1.9 | - | -
3OAS11M12: 11-methyl-dodecanoyl-ACPmalonyl-[acyl-carrier-protein] C-acyltransferase (decarboxylating) | 11-methyl-dodecanoyl-ACP + proton + Malonyl-[acyl-carrier protein] -> 13-methyl-3-oxo-tetra-decanoyl-ACP + acyl carrier protein + Carbon dioxide | cytoplasm | 2.3.1.41 | C1879_RS08275 and C1879_RS09875 | -
3OAR13M14: 13-methyl-3-oxo-tetra-decanoyl-ACPNADP+ oxidoreductase | 13-methyl-3-oxo-tetra-decanoyl-ACP + proton + Nicotinamide adenine dinucleotide phosphate - reduced <-> 13-methyl-3-hydroxy-tetra-decanoyl-ACP + Nicotinamide adenine dinucleotide phosphate | cytoplasm | 1.1.1.100 | C1879_RS10325 or C1879_RS09880 or C1879_RS04130 | -
3HAD13M14: 13-methyl-3-hydroxy-tetra-decanoyl-ACP hydro-lyase | 13-methyl-3-hydroxy-tetra-decanoyl-ACP -> 13-methyl-trans-tetra-dec-2-enoyl-ACP + Water | cytoplasm | 4.2.1.59 | - | -
EAR13M14x: 13-methyl-trans-tetra-dec-2-enoyl-ACPNAD+ oxidoreductase (A-specific) | 13-methyl-trans-tetra-dec-2-enoyl-ACP + proton + Nicotinamide adenine dinucleotide - reduced -> 13-methyl-tetra-decanoyl-ACP + Nicotinamide adenine dinucleotide | cytoplasm | 1.3.1.9 | - | -
3OAS13M14: 13-methyl-tetra-decanoyl-ACPmalonyl-[acyl-carrier-protein] C-acyltransferase (decarboxylating) | 13-methyl-tetra-decanoyl-ACP + proton + Malonyl-[acyl-carrier protein] -> 15-methyl-3-oxo-hexa-decanoyl-ACP + acyl carrier protein + Carbon dioxide | cytoplasm | 2.3.1.41 | C1879_RS08275 and C1879_RS09875 | -
3OAR15M16: 15-methyl-3-oxo-hexa-decanoyl-ACPNADP+ oxidoreductase | 15-methyl-3-oxo-hexa-decanoyl-ACP + proton + Nicotinamide adenine dinucleotide phosphate - reduced <-> 15-methyl-3-hydroxy-hexa-decanoyl-ACP + Nicotinamide adenine dinucleotide phosphate | cytoplasm | 1.1.1.100 | C1879_RS04130 or C1879_RS10325 or C1879_RS09880 | -
3HAD15M16: 15-methyl-3-hydroxy-hexa-decanoyl-ACP hydro-lyase | 15-methyl-3-hydroxy-hexa-decanoyl-ACP -> 15-methyl-trans-hexa-dec-2-enoyl-ACP + Water | cytoplasm | 4.2.1.59 | - | -
EAR15M16x: 15-methyl-trans-hexa-dec-2-enoyl-ACPNAD+ oxidoreductase (A-specific) | 15-methyl-trans-hexa-dec-2-enoyl-ACP + proton + Nicotinamide adenine dinucleotide - reduced -> 15-methyl-hexa-decanoyl-ACP + Nicotinamide adenine dinucleotide | cytoplasm | 1.3.1.9 | - | -
3OAS4M3O6: 4-methyl-3-oxo-hexanoyl-ACPmalonyl-[acyl-carrier-protein] C-acyltransferase (decarboxylating) | 2-methylbutanoyl-ACP,2-methylbutyryl-ACP + proton + Malonyl-[acyl-carrier protein] -> 4-methyl-3-oxo-hexanoyl-ACP + acyl carrier protein + Carbon dioxide | cytoplasm | 2.3.1.41 | C1879_RS09875 and C1879_RS08275 | -
3OAR4M6: 4-methyl-3-oxo-hexanoyl-ACPNADP+ oxidoreductase | 4-methyl-3-oxo-hexanoyl-ACP + proton + Nicotinamide adenine dinucleotide phosphate - reduced <-> 4-methyl-3-hydroxy-hexanoyl-ACP + Nicotinamide adenine dinucleotide phosphate | cytoplasm | 1.1.1.100 | C1879_RS04130 or C1879_RS10325 or C1879_RS09880 | -
3HAD4M6: 4-methyl-3-hydroxy-hexanoyl-ACP hydro-lyase | 4-methyl-3-hydroxy-hexanoyl-ACP -> 4-methyl-trans-hex-2-enoyl-ACP + Water | cytoplasm | 4.2.1.59 | - | -
EAR4M6x: 4-methyl-trans-hex-2-enoyl-ACPNAD+ oxidoreductase (A-specific) | 4-methyl-trans-hex-2-enoyl-ACP + proton + Nicotinamide adenine dinucleotide - reduced -> 4-methyl-hexanoyl-ACP + Nicotinamide adenine dinucleotide | cytoplasm | 1.3.1.9 | - | -
3OAS4M6: 4-methyl-hexanoyl-ACPmalonyl-[acyl-carrier-protein] C-acyltransferase (decarboxylating) | 4-methyl-hexanoyl-ACP + proton + Malonyl-[acyl-carrier protein] -> 6-methyl-3-oxo-octanoyl-ACP + acyl carrier protein + Carbon dioxide | cytoplasm | 2.3.1.41 | C1879_RS09875 and C1879_RS08275 | -
3OAR6M8: 6-methyl-3-oxo-octanoyl-ACPNADP+ oxidoreductase | 6-methyl-3-oxo-octanoyl-ACP + proton + Nicotinamide adenine dinucleotide phosphate - reduced <-> 6-methyl-3-hydroxy-octanoyl-ACP + Nicotinamide adenine dinucleotide phosphate | cytoplasm | 1.1.1.100 | C1879_RS04130 or C1879_RS09880 or C1879_RS10325 | -
3HAD6M8: 6-methyl-3-hydroxy-octanoyl-ACP hydro-lyase | 6-methyl-3-hydroxy-octanoyl-ACP -> 6-methyl-trans-oct-2-enoyl-ACP + Water | cytoplasm | 4.2.1.59 | - | -
EAR6M8x: 6-methyl-trans-oct-2-enoyl-ACPNAD+ oxidoreductase (A-specific) | 6-methyl-trans-oct-2-enoyl-ACP + proton + Nicotinamide adenine dinucleotide - reduced -> 6-methyl-octanoyl-ACP + Nicotinamide adenine dinucleotide | cytoplasm | 1.3.1.9 | - | -
3OAS6M8: 6-methyl-octanoyl-ACPmalonyl-[acyl-carrier-protein] C-acyltransferase (decarboxylating) | 6-methyl-octanoyl-ACP + proton + Malonyl-[acyl-carrier protein] -> 8-methyl-3-oxo-decanoyl-ACP + acyl carrier protein + Carbon dioxide | cytoplasm | 2.3.1.41 | C1879_RS09875 and C1879_RS08275 | -
3OAR8M10: 8-methyl-3-oxo-decanoyl-ACPNADP+ oxidoreductase | 8-methyl-3-oxo-decanoyl-ACP + proton + Nicotinamide adenine dinucleotide phosphate - reduced <-> 8-methyl-3-hydroxy-decanoyl-ACP + Nicotinamide adenine dinucleotide phosphate | cytoplasm | 1.1.1.100 | C1879_RS10325 or C1879_RS09880 or C1879_RS04130 | -
3HAD8M10: 8-methyl-3-hydroxy-decanoyl-ACP hydro-lyase | 8-methyl-3-hydroxy-decanoyl-ACP -> 8-methyl-trans-dec-2-enoyl-ACP + Water | cytoplasm | 4.2.1.59 | - | -
EAR8M10x: 8-methyl-trans-dec-2-enoyl-ACPNAD+ oxidoreductase (A-specific) | 8-methyl-trans-dec-2-enoyl-ACP + proton + Nicotinamide adenine dinucleotide - reduced -> 8-methyl-decanoyl-ACP + Nicotinamide adenine dinucleotide | cytoplasm | 1.3.1.9 | - | -
3OAS8M10: 8-methyl-decanoyl-ACPmalonyl-[acyl-carrier-protein] C-acyltransferase (decarboxylating) | 8-methyl-decanoyl-ACP + proton + Malonyl-[acyl-carrier protein] -> 10-methyl-3-oxo-dodecanoyl-ACP + acyl carrier protein + Carbon dioxide | cytoplasm | 2.3.1.41 | C1879_RS08275 and C1879_RS09875 | -
3OAR10M12: 10-methyl-3-oxo-dodecanoyl-ACPNADP+ oxidoreductase | 10-methyl-3-oxo-dodecanoyl-ACP + proton + Nicotinamide adenine dinucleotide phosphate - reduced <-> 10-methyl-3-hydroxy-dodecanoyl-ACP + Nicotinamide adenine dinucleotide phosphate | cytoplasm | 1.1.1.100 | C1879_RS04130 or C1879_RS09880 or C1879_RS10325 | -
3HAD10M12: 10-methyl-3-hydroxy-dodecanoyl-ACP hydro-lyase | 10-methyl-3-hydroxy-dodecanoyl-ACP -> 10-methyl-trans-dodec-2-enoyl-ACP + Water | cytoplasm | 4.2.1.59 | - | -
EAR10M12x: 10-methyl-trans-dodec-2-enoyl-ACPNAD+ oxidoreductase (A-specific) | 10-methyl-trans-dodec-2-enoyl-ACP + proton + Nicotinamide adenine dinucleotide - reduced -> 10-methyl-dodecanoyl-ACP + Nicotinamide adenine dinucleotide | cytoplasm | 1.3.1.9 | - | -
3OAS10M12: 10-methyl-dodecanoyl-ACPmalonyl-[acyl-carrier-protein] C-acyltransferase (decarboxylating) | 10-methyl-dodecanoyl-ACP + proton + Malonyl-[acyl-carrier protein] -> 12-methyl-3-oxo-tetra-decanoyl-ACP + acyl carrier protein + Carbon dioxide | cytoplasm | 2.3.1.41 | C1879_RS08275 and C1879_RS09875 | -
3OAR12M14: 12-methyl-3-oxo-tetra-decanoyl-ACPNADP+ oxidoreductase | 12-methyl-3-oxo-tetra-decanoyl-ACP + proton + Nicotinamide adenine dinucleotide phosphate - reduced <-> 12-methyl-3-hydroxy-tetra-decanoyl-ACP + Nicotinamide adenine dinucleotide phosphate | cytoplasm | 1.1.1.100 | C1879_RS09880 or C1879_RS10325 or C1879_RS04130 | -
3HAD12M14: 12-methyl-3-hydroxy-tetra-decanoyl-ACP hydro-lyase | 12-methyl-3-hydroxy-tetra-decanoyl-ACP -> 12-methyl-trans-tetra-dec-2-enoyl-ACP + Water | cytoplasm | 4.2.1.59 | - | -
EAR12M14x: 12-methyl-trans-tetra-dec-2-enoyl-ACPNAD+ oxidoreductase (A-specific) | 12-methyl-trans-tetra-dec-2-enoyl-ACP + proton + Nicotinamide adenine dinucleotide - reduced -> 12-methyl-tetra-decanoyl-ACP + Nicotinamide adenine dinucleotide | cytoplasm | 1.3.1.9 | - | -
3OAS12M14: 12-methyl-tetra-decanoyl-ACPmalonyl-[acyl-carrier-protein] C-acyltransferase (decarboxylating) | 12-methyl-tetra-decanoyl-ACP + proton + Malonyl-[acyl-carrier protein] -> 14-methyl-3-oxo-hexa-decanoyl-ACP + acyl carrier protein + Carbon dioxide | cytoplasm | 2.3.1.41 | C1879_RS09875 and C1879_RS08275 | -
3OAR14M16: 14-methyl-3-oxo-hexa-decanoyl-ACPNADP+ oxidoreductase | 14-methyl-3-oxo-hexa-decanoyl-ACP + proton + Nicotinamide adenine dinucleotide phosphate - reduced <-> 14-methyl-3-hydroxy-hexa-decanoyl-ACP + Nicotinamide adenine dinucleotide phosphate | cytoplasm | 1.1.1.100 | C1879_RS09880 or C1879_RS10325 or C1879_RS04130 | -
3HAD14M16: 14-methyl-3-hydroxy-hexa-decanoyl-ACP hydro-lyase | 14-methyl-3-hydroxy-hexa-decanoyl-ACP -> 14-methyl-trans-hexa-dec-2-enoyl-ACP + Water | cytoplasm | 4.2.1.59 | - | -
EAR14M16x: 14-methyl-trans-hexa-dec-2-enoyl-ACPNAD+ oxidoreductase (A-specific) | 14-methyl-trans-hexa-dec-2-enoyl-ACP + proton + Nicotinamide adenine dinucleotide - reduced -> 14-methyl-hexa-decanoyl-ACP + Nicotinamide adenine dinucleotide | cytoplasm | 1.3.1.9 | - | -
3OAS4M5: 4-methyl-pentanoyl-ACPmalonyl-[acyl-carrier-protein] C-acyltransferase (decarboxylating) | 4-methyl-pentanoyl-ACP + proton + Malonyl-[acyl-carrier protein] -> 6-methyl-3-oxo-heptanoyl-ACP + acyl carrier protein + Carbon dioxide | cytoplasm | 2.3.1.41 | C1879_RS08275 and C1879_RS09875 | -
3OAR6M7: 6-methyl-3-oxo-heptanoyl-ACPNADP+ oxidoreductase | 6-methyl-3-oxo-heptanoyl-ACP + proton + Nicotinamide adenine dinucleotide phosphate - reduced <-> 6-methyl-3-hydroxy-heptanoyl-ACP + Nicotinamide adenine dinucleotide phosphate | cytoplasm | 1.1.1.100 | C1879_RS04130 or C1879_RS09880 or C1879_RS10325 | -
3OAS60: 3-oxoacyl-[acyl-carrier-protein] synthase (n-C6:0) | Butyryl-ACP (n-C4:0ACP) + proton + Malonyl-[acyl-carrier protein] -> 3-Oxohexanoyl-[acyl-carrier protein] + acyl carrier protein + Carbon dioxide | cytoplasm | 2.3.1.41 | C1879_RS08275 and C1879_RS09875 | -
3OAR60: 3-oxoacyl-[acyl-carrier-protein] reductase (n-C6:0) | 3-Oxohexanoyl-[acyl-carrier protein] + proton + Nicotinamide adenine dinucleotide phosphate - reduced <-> (R)-3-Hydroxyhexanoyl-[acyl-carrier protein] + Nicotinamide adenine dinucleotide phosphate | cytoplasm | 1.1.1.100 | C1879_RS09880 or C1879_RS10325 or C1879_RS04130 | -
3OAS6M7: 6-methyl-heptanoyl-ACPmalonyl-[acyl-carrier-protein] C-acyltransferase (decarboxylating) | 6-methyl-heptanoyl-ACP + proton + Malonyl-[acyl-carrier protein] -> 8-methyl-3-oxo-nonanoyl-ACP + acyl carrier protein + Carbon dioxide | cytoplasm | 2.3.1.41 | C1879_RS09875 and C1879_RS08275 | -
3OAR8M9: 8-methyl-3-oxo-nonanoyl-ACPNADP+ oxidoreductase | 8-methyl-3-oxo-nonanoyl-ACP + proton + Nicotinamide adenine dinucleotide phosphate - reduced <-> 8-methyl-3-hydroxy-nonanoyl-ACP + Nicotinamide adenine dinucleotide phosphate | cytoplasm | 1.1.1.100 | C1879_RS10325 or C1879_RS09880 or C1879_RS04130 | -
3OAS80: 3-oxoacyl-[acyl-carrier-protein] synthase (n-C8:0) | proton + Hexanoyl-ACP (n-C6:0ACP) + Malonyl-[acyl-carrier protein] -> 3-Oxooctanoyl-[acyl-carrier protein] + acyl carrier protein + Carbon dioxide | cytoplasm | 2.3.1.41 | C1879_RS08275 and C1879_RS09875 | -
3OAR80: 3-oxoacyl-[acyl-carrier-protein] reductase (n-C8:0) | 3-Oxooctanoyl-[acyl-carrier protein] + proton + Nicotinamide adenine dinucleotide phosphate - reduced <-> (R)-3-Hydroxyoctanoyl-[acyl-carrier protein] + Nicotinamide adenine dinucleotide phosphate | cytoplasm | 1.1.1.100 | C1879_RS04130 or C1879_RS10325 or C1879_RS09880 | -
3OAS8M9: 8-methyl-nonanoyl-ACPmalonyl-[acyl-carrier-protein] C-acyltransferase (decarboxylating) | 8-methyl-nonanoyl-ACP + proton + Malonyl-[acyl-carrier protein] -> 10-methyl-3-oxo-undecanoyl-ACP + acyl carrier protein + Carbon dioxide | cytoplasm | 2.3.1.41 | C1879_RS09875 and C1879_RS08275 | -
3OAR10M11: 10-methyl-3-oxo-undecanoyl-ACPNADP+ oxidoreductase | 10-methyl-3-oxo-undecanoyl-ACP + proton + Nicotinamide adenine dinucleotide phosphate - reduced <-> 10-methyl-3-hydroxy-undecanoyl-ACP + Nicotinamide adenine dinucleotide phosphate | cytoplasm | 1.1.1.100 | C1879_RS04130 or C1879_RS09880 or C1879_RS10325 | -
ECOAH1: 3-hydroxyacyl-CoA dehydratase (3-hydroxybutanoyl-CoA) | (S)-3-hydroxybutanoyl-CoA(4-) <-> crotonoyl-CoA(4-) + Water | cytoplasm | 4.2.1.17 | C1879_RS01710 or C1879_RS06610 | -
ECOAH12: 3-hydroxyacyl-CoA dehydratase (3-hydroxyisobutyryl-CoA) | 2-Methylprop-2-enoyl-CoA + Water -> (S)-3-Hydroxyisobutyryl-CoA | cytoplasm | 4.2.1.17 | C1879_RS06610 or C1879_RS01710 | -
ECOAH3: 3-hydroxyacyl-CoA dehydratase (3-hydroxyoctanoyl-CoA) | (S)-3-Hydroxyoctanoyl-CoA <-> Water + trans-Oct-2-enoyl-CoA | cytoplasm | 4.2.1.17 | C1879_RS01710 or C1879_RS06610 | -
ECOAH4: 3-hydroxyacyl-CoA dehydratase (3-hydroxydecanoyl-CoA) | (S)-3-Hydroxydecanoyl-CoA <-> trans-Dec-2-enoyl-CoA + Water | cytoplasm | 4.2.1.17 | C1879_RS01710 or C1879_RS06610 | -
ECOAH5: 3-hydroxyacyl-CoA dehydratase (3-hydroxydodecanoyl-CoA) | (S)-3-Hydroxydodecanoyl-CoA <-> trans-Dodec-2-enoyl-CoA + Water | cytoplasm | 4.2.1.17 | C1879_RS06610 or C1879_RS01710 | -
ECOAH6: 3-hydroxyacyl-CoA dehydratase (3-hydroxytetradecanoyl-CoA) | (S)-3-Hydroxytetradecanoyl-CoA <-> Water + trans-Tetradec-2-enoyl-CoA | cytoplasm | 4.2.1.17 | C1879_RS06610 or C1879_RS01710 | -
ECOAH7: 3-hydroxyacyl-CoA dehydratase (3-hydroxyhexadecanoyl-CoA) | (S)-3-Hydroxyhexadecanoyl-CoA <-> Water + trans-Hexadec-2-enoyl-CoA | cytoplasm | 4.2.1.17 | C1879_RS06610 or C1879_RS01710 | -
ECOAH9: 2-Methylprop-2-enoyl-CoA (2-Methylbut-2-enoyl-CoA) | 2-methylcrotonoyl-CoA(4-) + Water <-> (2S,3S)-3-hydroxy-2-methylbutanoyl-CoA(4-) | cytoplasm | 4.2.1.17 | C1879_RS06610 or C1879_RS01710 | -
FACOAL140i: Fatty-Acid- Coenzyme A Ligase (Tetradecanoate) | ATP + Coenzyme A + tetradecanoate (n-C14:0) -> AMP + Diphosphate + Tetradecanoyl-CoA (n-C14:0CoA) | cytoplasm | 6.2.1.3 | C1879_RS06575 or C1879_RS05190 or C1879_RS04385 or C1879_RS01705 or C1879_RS02175 | -
FACOAL160i: C160 Fatty Acid Activation | ATP + Coenzyme A + Hexadecanoate (n-C16:0) -> AMP + Palmitoyl-CoA (n-C16:0CoA) + Diphosphate | cytoplasm | 6.2.1.3 | C1879_RS05190 or C1879_RS06575 or C1879_RS01705 or C1879_RS02175 or C1879_RS04385 | -
FACOAL161: Fatty-Acid- Coenzyme A Ligase (Hexadecenoate) | ATP + Coenzyme A + Hexadecenoate (n-C16:1) <-> AMP + Hexadecenoyl-CoA (n-C16:1CoA) + Diphosphate | cytoplasm | - | C1879_RS05190 or C1879_RS06575 or C1879_RS01705 or C1879_RS02175 or C1879_RS04385 | -
FACOAL180i: C180 Fatty Acid Activation | ATP + Coenzyme A + octadecanoate (n-C18:0) -> AMP + Diphosphate + Stearoyl-CoA (n-C18:0CoA) | cytoplasm | 6.2.1.3 | C1879_RS05190 or C1879_RS06575 or C1879_RS01705 or C1879_RS02175 or C1879_RS04385 | -
FACOAL181i: C181 Fatty Acid Activation | ATP + Coenzyme A + octadecenoate (n-C18:1) -> AMP + Octadecenoyl-CoA (n-C18:1CoA) + Diphosphate | cytoplasm | 6.2.1.3 | C1879_RS06575 or C1879_RS05190 or C1879_RS04385 or C1879_RS01705 or C1879_RS02175 | -
FACOALAI15: fatty-acid--CoA ligase (ANTEISO15) | ATP + Coenzyme A + Fatty acid (Anteiso-C15:0) <-> fa4coa,Anteiso-C15:0 CoA Anteisopentadecanoyl-CoA + AMP + Diphosphate | cytoplasm | 6.2.1.3 | C1879_RS01705 or C1879_RS02175 or C1879_RS04385 or C1879_RS05190 or C1879_RS06575 | -
FACOALAI17: fatty-acid--CoA ligase (ANTEISO17) | ATP + Coenzyme A + Fatty acid (Anteiso-C17:0) <-> fa12coa,Anteiso-C17:0 CoA Anteisoheptadecanoyl-CoA + AMP + Diphosphate | cytoplasm | 6.2.1.3 | C1879_RS06575 or C1879_RS05190 or C1879_RS04385 or C1879_RS02175 or C1879_RS01705 | -
FACOALI14: fatty-acid--CoA ligase (ISO14) | ATP + Coenzyme A + Fatty acid (Iso-C14:0) <-> AMP + fa1coa,Iso-C14:0 CoA Isotetradecanoyl-CoA + Diphosphate | cytoplasm | 6.2.1.3 | C1879_RS05190 or C1879_RS06575 or C1879_RS01705 or C1879_RS02175 or C1879_RS04385 | -
FACOALI15: fatty-acid--CoA ligase (ISO15) | ATP + Coenzyme A + Fatty acid (Iso-C15:0) <-> AMP + fa3coa,Iso-C15:0 CoA Isopentadecanoyl-CoA + Diphosphate | cytoplasm | 6.2.1.3 | C1879_RS06575 or C1879_RS05190 or C1879_RS04385 or C1879_RS02175 or C1879_RS01705 | -
FACOALI16: fatty-acid--CoA ligase (ISO16) | ATP + Coenzyme A + Fatty acid (iso-C16:0) <-> AMP + fa6coa,Iso-C16:0 CoA Isohexadecanoyl-CoA + Diphosphate | cytoplasm | 6.2.1.3 | C1879_RS04385 or C1879_RS02175 or C1879_RS01705 or C1879_RS06575 or C1879_RS05190 | -
FACOALI17: fatty-acid--CoA ligase (ISO17) | ATP + Coenzyme A + Fatty acid (Iso-C17:0) <-> AMP + fa11coa, Iso-C17:0 CoA Isoheptadecanoyl-CoA + Diphosphate | cytoplasm | 6.2.1.3 | C1879_RS05190 or C1879_RS06575 or C1879_RS01705 or C1879_RS02175 or C1879_RS04385 | -
KAS14: beta-ketoacyl-ACP synthase | Acetyl-ACP + proton + Malonyl-[acyl-carrier protein] -> acyl carrier protein + Acetoacetyl-ACP + Carbon dioxide | cytoplasm | 2.3.1.41 | C1879_RS08275 and C1879_RS09875 | -
3OAR40: 3-oxoacyl-[acyl-carrier-protein] reductase (n-C4:0) | Acetoacetyl-ACP + proton + Nicotinamide adenine dinucleotide phosphate - reduced <-> (3R)-3-Hydroxyacyl-[acyl-carrier protein] + Nicotinamide adenine dinucleotide phosphate | cytoplasm | 1.1.1.100 | C1879_RS09880 or C1879_RS10325 or C1879_RS04130 | -